# Il18
Organism: Mus musculus (translated from human by orthology)
Modification: phosphorylation
Evidence: text mining, prediction, high-throughput screens or automatic expansion of pathway diagrams; not curated as such by hand; the effect may be indirect
Protein name: Interleukin-18

Proteins and sites reported downstream:
App: Thr668 [REACH, Sparser; PMID 22898493]; Thr743 [REACH, Sparser; PMID 22898493]
Gsk3b: Ser9 [REACH; PMID 21321938]
Stat1: Tyr701 [REACH; PMID 32341343]
Stat3: Tyr704 [Sparser; PMID 24603356]; Tyr705 [Sparser; PMID 24603356]; Ser727 [Sparser; PMID 24603356]